Pathway: Nicotinate and nicotinamide metabolism - Patella vulgata (common limpet)
KEGG pathway pvul00760
Organism: Patella vulgata (common limpet) (Eukaryotes > Animals > other Protostomes > Mollusks)
Derived from the reference map by orthology, which does not show that the pathway is active here.
Only part of this genome's gene assignments is listed here.
Class: Metabolism > Metabolism of cofactors and vitamins

NAD biosynthesis, aspartate => quinolinate => NAD (module M00115, partly present):
1) L-Aspartate => Iminoaspartate. L-Aspartate + NAD+ <=> Iminoaspartate + NADH + H+ (R07410, EC 1.4.1.21). Catalysed by aspartate dehydrogenase: 126815560. Alternatively: L-Aspartate + NADP+ <=> Iminoaspartate + NADPH + H+ (R07407, EC 1.4.1.21). Catalysed by aspartate dehydrogenase: 126815560.
2) Iminoaspartate => Quinolinate. Reaction R04292.
3) Quinolinate => Nicotinate D-ribonucleotide. Nicotinate D-ribonucleotide + Diphosphate + CO2 <=> Quinolinate + 5-Phospho-alpha-D-ribose 1-diphosphate (R03348, EC 2.4.2.19). Catalysed by nicotinate-nucleotide pyrophosphorylase (carboxylating): 126831478.
4) Nicotinate D-ribonucleotide <=> Deamino-NAD+. ATP + Nicotinate D-ribonucleotide <=> Diphosphate + Deamino-NAD+ (R03005, EC 2.7.7.1, 2.7.7.18). Catalysed by nicotinamide mononucleotide adenylyltransferase: 126815285.
5) Deamino-NAD+ => NAD+. ATP + Deamino-NAD+ + L-Glutamine + H2O <=> AMP + Diphosphate + NAD+ + L-Glutamate (R00257, EC 6.3.5.1). Catalysed by NAD+ synthase (glutamine-hydrolysing): 126810048.

Further reactions:
  Nicotinate D-ribonucleotide <=> Nicotinate. Nicotinate D-ribonucleotide + Diphosphate + ADP + Orthophosphate <=> Nicotinate + 5-Phospho-alpha-D-ribose 1-diphosphate + ATP + H2O + H+ (R01724, EC 6.3.4.21). Catalysed by nicotinate phosphoribosyltransferase: 126827594.
  Nicotinate D-ribonucleotide => Nicotinate D-ribonucleoside. Nicotinate D-ribonucleotide + H2O <=> Nicotinate D-ribonucleoside + Orthophosphate (R03346, EC 3.1.3.5). Catalysed by 5'-nucleotidase: 126812295, 126814847, 126815482, 126816610; 5'-nucleotidase: 126809691, 126810401, 126811187.
  Nicotinate D-ribonucleoside <=> Nicotinate. Nicotinate D-ribonucleoside + Orthophosphate <=> Nicotinate + alpha-D-Ribose 1-phosphate + H+ (R02295, EC 2.4.2.1). Catalysed by purine-nucleoside phosphorylase: 126814835, 126821065.
  Nicotinate D-ribonucleoside => Nicotinate D-ribonucleotide. Nicotinate D-ribonucleotide + ADP <=> Nicotinate D-ribonucleoside + ATP (R03347, EC 2.7.1.173). Catalysed by nicotinamide/nicotinate riboside kinase: 126819674.
  Deamino-NAD+ => Nicotinate D-ribonucleotide. Deamino-NAD+ + H2O <=> AMP + Nicotinate D-ribonucleotide (R03004, EC 3.6.1.22). Catalysed by NAD+ diphosphatase: 126819187.
  Nicotinamide => 1-Methylnicotinamide. S-Adenosyl-L-methionine + Nicotinamide + H+ <=> S-Adenosyl-L-homocysteine + 1-Methylnicotinamide (R01269, EC 2.1.1.1). Catalysed by nicotinamide N-methyltransferase: 126832221.
  NAD+ => Nicotinamide D-ribonucleotide. NAD+ + H2O <=> AMP + Nicotinamide D-ribonucleotide (R00103, EC 3.6.1.22). Catalysed by NAD+ diphosphatase: 126819187.
  Nicotinamide D-ribonucleotide <=> NAD+. ATP + Nicotinamide D-ribonucleotide <=> Diphosphate + NAD+ (R00137, EC 2.7.7.1, 2.7.7.18). Catalysed by nicotinamide mononucleotide adenylyltransferase: 126815285.
  NAD+ => Nicotinamide. NAD+ + Histone N6-acetyl-L-lysine + H2O <=> Nicotinamide + Histone-L-lysine + O-Acetyl-ADP-ribose + H+ (R10633, EC 2.3.1.286). Catalysed by NAD-dependent protein deacetylase sirtuin 1: 126810009; NAD-dependent protein deacetylase/lipoamidase sirtuin 4: 126823802; NAD-dependent protein deacetylase sirtuin 5: 126815036; NAD-dependent protein deacetylase sirtuin 6: 126817519; NAD-dependent protein deacetylase sirtuin 7: 126810801.
  NAD+ => Nicotinamide. NAD+ + Protein N6-acetyl-L-lysine + H2O <=> Nicotinamide + Protein lysine + O-Acetyl-ADP-ribose + H+ (R10634, EC 2.3.1.286). Catalysed by NAD-dependent protein deacetylase sirtuin 1: 126810009; NAD-dependent protein deacetylase/lipoamidase sirtuin 4: 126823802; NAD-dependent protein deacetylase sirtuin 5: 126815036; NAD-dependent protein deacetylase sirtuin 6: 126817519; NAD-dependent protein deacetylase sirtuin 7: 126810801.
  NAD+ <=> NADP+. NADPH + NAD+ + H+ <=> NADP+ + NADH + H+ (R13176, EC 7.1.1.1). Catalysed by proton-translocating NAD(P)+ transhydrogenase: 126824039.
  Nicotinamide D-ribonucleotide <=> Nicotinamide. Nicotinamide D-ribonucleotide + Diphosphate <=> Nicotinamide + 5-Phospho-alpha-D-ribose 1-diphosphate (R01271, EC 2.4.2.12). Catalysed by nicotinamide phosphoribosyltransferase: 126828475.
  Nicotinamide D-ribonucleotide => Nicotinamide-beta-riboside. Nicotinamide D-ribonucleotide + H2O <=> Nicotinamide-beta-riboside + Orthophosphate (R02323, EC 3.1.3.5). Catalysed by 5'-nucleotidase: 126812295, 126814847, 126815482, 126816610; 5'-nucleotidase: 126809691, 126810401, 126811187.
  Nicotinamide-beta-riboside <=> Nicotinamide. Nicotinamide-beta-riboside + Orthophosphate <=> Nicotinamide + alpha-D-Ribose 1-phosphate (R02294, EC 2.4.2.1). Catalysed by purine-nucleoside phosphorylase: 126814835, 126821065.
  Nicotinamide-beta-riboside => Nicotinamide D-ribonucleotide. ATP + Nicotinamide-beta-riboside <=> ADP + Nicotinamide D-ribonucleotide (R02324, EC 2.7.1.22). Catalysed by nicotinamide/nicotinate riboside kinase: 126819674.

Modules complete in this genome:
  NAD biosynthesis, tryptophan => quinolinate => NAD (M00912)
